MapMan bin: Chromatin organisation > chromatin structure > structure modulation > regulatory factor (DEK)
Species: Daucus carota
Database: MapMan bin assignment (PLAZA 5.0)
Identifier: 12.1.4.1
Parent bin: Chromatin organisation > chromatin structure > structure modulation

Genes assigned to this bin (5):
- DCAR_013228
- DCAR_016373
- DCAR_017085
- DCAR_021642
- DCAR_026235
